Oxidative phosphorylation in Cladophialophora carrionii

Class: Energy metabolism. Proteins placed by automatic annotation (unreviewed entries).

Member: cytochrome-c oxidase (EC 7.1.1.9). Genes: cox1 (CLCR_11467, A0A1C1C634)
  4 Fe(II)-[cytochrome c] + O2 + 8 H(+)(in) = 4 Fe(III)-[cytochrome c] + 2 H2O + 4 H(+)(out) [RHEA:11436]
Other members. Genes: CLCR_10760 (A0A1C1CVJ7)
